L-phenylalanine degradation in Aspergillus sclerotiicarbonarius CBS 121057

Class: Amino-acid degradation. Proteins placed by automatic annotation (unreviewed entries).

Sub-pathway: acetoacetate and fumarate from L-phenylalanine
Step 6 of 6: fumarylacetoacetase (EC 3.7.1.2). Genes: BO78DRAFT_451388 (A0A319E0W2), BO78DRAFT_446022 (A0A319E7G7), BO78DRAFT_393325 (A0A319F645)
  4-fumarylacetoacetate + H2O = acetoacetate + fumarate + H(+) [RHEA:10244]

Not placed at a step:
Other members. Genes: BO78DRAFT_433047 (A0A319DWM0), BO78DRAFT_448129 (A0A319E6H4), BO78DRAFT_343308 (A0A319E967), BO78DRAFT_425863 (A0A319EM84), BO78DRAFT_333827 (A0A319EME4), BO78DRAFT_358954 (A0A319EUK7)
